L-leucine biosynthesis in Thalassobaculum litoreum DSM 18839

Class: Amino-acid biosynthesis. Proteins placed by automatic annotation (unreviewed entries).

Sub-pathway: L-leucine from 3-methyl-2-oxobutanoate
Step 1 of 4: 2-isopropylmalate synthase (EC 2.3.3.13). Genes: leuA (SAMN05660686_02380, A0A8G2F384)
  3-methyl-2-oxobutanoate + acetyl-CoA + H2O = (2S)-2-isopropylmalate + CoA + H(+) [RHEA:21524]
Step 2 of 4: 3-isopropylmalate dehydratase (EC 4.2.1.33). Genes: leuC (SAMN05660686_02293, A0A8G2BHQ6), leuD (SAMN05660686_02292, A0A8G2BHV5), leuC (SAMN05660686_01122, A0A8G2EXF7), leuD (SAMN05660686_01121, A0A8G2F226)
  (2R,3S)-3-isopropylmalate = (2S)-2-isopropylmalate [RHEA:32287]
Step 3 of 4: 3-isopropylmalate dehydrogenase (EC 1.1.1.85). Genes: leuB (SAMN05660686_02291, A0A8G2BHQ3)
  (2R,3S)-3-isopropylmalate + NAD(+) = 4-methyl-2-oxopentanoate + CO2 + NADH [RHEA:32271]
Step 4 of 4: branched-chain-amino-acid transaminase (EC 2.6.1.42). Genes: ilvE (SAMN05660686_02574, A0A8G2BIC4), ilvE (SAMN05660686_02648, A0A8G2EYM6)
  L-valine + 2-oxoglutarate = 3-methyl-2-oxobutanoate + L-glutamate [RHEA:24813]
  L-leucine + 2-oxoglutarate = 4-methyl-2-oxopentanoate + L-glutamate [RHEA:18321]
  L-isoleucine + 2-oxoglutarate = (S)-3-methyl-2-oxopentanoate + L-glutamate [RHEA:24801]
